Transport, Outer Membrane Porin in Streptomyces atratus OK008
Subsystem of EMBL GEMs Streptomyces atratus OK008, a genome-scale metabolic model of Streptomyces atratus OK008. It holds 94 reactions and 3 genes.
The model file names no subsystems; reactions are grouped by the subsystem or pathway that their identifiers have in BiGG, VMH, KEGG or MetaCyc, so a group may be only a fragment of its pathway.

1. 23cAMP transport via diffusion (extracellular to periplasm) (23CAMPtex)
   2',3'-Cyclic AMP [extracellular space] <-> 2',3'-Cyclic AMP [periplasm]

2. 23cCMP transport via diffusion (extracellular to periplasm) (23CCMPtex)
   2',3'-Cyclic CMP [extracellular space] <-> 2',3'-Cyclic CMP [periplasm]

3. 23cGMP transport via diffusion (extracellular to periplasm) (23CGMPtex)
   2',3'-Cyclic GMP [extracellular space] <-> 2',3'-Cyclic GMP [periplasm]

4. 23cUMP transport via diffusion (extracellular to periplasm) (23CUMPtex)
   2',3'-Cyclic UMP [extracellular space] <-> 2',3'-Cyclic UMP [periplasm]

5. 3 hydroxyphenylacetic acid transport via diffusion extracellular to periplasm (3hoxpactex)
   3 Hydroxyphenylacetic acid [extracellular space] <-> 3 Hydroxyphenylacetic acid [periplasm]
   Genes: WP_037692638.1

6. 4-aminobutyrate transport via diffusion (extracellular to periplasm) (ABUTtex)
   4-Aminobutanoate [extracellular space] <-> 4-Aminobutanoate [periplasm]

7. Acetate transport via diffusion (extracellular to periplasm) (ACtex)
   Acetate [extracellular space] <-> Acetate [periplasm]
   Genes: WP_037689524.1

8. Adenine transport via diffusion (extracellular to periplasm) (ADEtex)
   Adenine [extracellular space] <-> Adenine [periplasm]

9. Alpha-ketoglutarate transport via diffusion (extracellular to periplasm) (AKGtex)
   2-Oxoglutarate [extracellular space] <-> 2-Oxoglutarate [periplasm]

10. AMP transport via diffusion (extracellular to periplasm) (AMPtex)
   AMP [extracellular space] <-> AMP [periplasm]

11. GlcNAc-anhMurNAc transport via diffusion (extracellular to periplasm) (ANHGMtex)
   N-Acetyl-D-glucosamine(anhydrous)N-Acetylmuramic acid [extracellular space] <-> N-Acetyl-D-glucosamine(anhydrous)N-Acetylmuramic acid [periplasm]

12. Arsenite transport via diffusion (extracellular to periplasm) (ASO3tex)
   Arsenite [extracellular space] <-> Arsenite [periplasm]

13. L-aspartate transport via diffusion (extracellular to periplasm) (ASPtex)
   L-Aspartate [extracellular space] <-> L-Aspartate [periplasm]

14. Butyrate transport via diffusion (extracellular to periplasm) (BUTtex)
   Butyrate (n-C4:0) [extracellular space] <-> Butyrate (n-C4:0) [periplasm]
   Genes: WP_037689524.1

15. Calcium (Ca+2) transport via diffusion (extracellular to periplasm) (CA2tex), EC 3.6.3.8
   Calcium [extracellular space] <-> Calcium [periplasm]
   Genes: WP_037689524.1

16. Cadmium (Cd+2) transport via diffusion (extracellular to periplasm) (CD2tex)
   Cadmium [extracellular space] <-> Cadmium [periplasm]
   Genes: WP_037689524.1

17. Choline transport via diffusion (extracellular to periplasm) (CHLtex)
   Choline [extracellular space] <-> Choline [periplasm]

18. Citrate transport via diffusion (extracellular to periplasm) (CITtex)
   Citrate [extracellular space] <-> Citrate [periplasm]

19. Cellobiose transport transport via diffusion extracellular to periplasm (CLBtex)
   Cellobiose [extracellular space] <-> Cellobiose [periplasm]
   Genes: WP_037692638.1

20. Cellobiose transport via permease (CLBtpp)
   Cellobiose [periplasm] -> Cellobiose [cytosol]

21. Chloride (Cl-1) transport via diffusion (extracellular to periplasm) (CLtex)
   Chloride [extracellular space] <-> Chloride [periplasm]
   Genes: WP_037689524.1

22. CMP transport via diffusion (extracellular to periplasm) (CMPtex)
   CMP [extracellular space] <-> CMP [periplasm]

23. CO2 transport via diffusion (extracellular to periplasm) (CO2tex)
   CO2 [extracellular space] <-> CO2 [periplasm]
   Genes: WP_037689524.1

24. Cobalt (Co+2) transport via diffusion (extracellular to periplasm) (COBALT2tex)
   Co2+ [extracellular space] <-> Co2+ [periplasm]
   Genes: WP_037689524.1

25. L-carnitine transport via diffusion (extracellular to periplasm) (CRNtex)
   L-Carnitine [extracellular space] <-> L-Carnitine [periplasm]

26. Copper (Cu+2) transport via diffusion (extracellular to periplasm) (CU2tex)
   Cu2+ [extracellular space] <-> Cu2+ [periplasm]
   Genes: WP_037689524.1

27. Copper (Cu+1) transport via diffusion (extracellular to periplasm) (CUtex)
   Cu+ [extracellular space] <-> Cu+ [periplasm]
   Genes: WP_037689524.1

28. Cyanate transport via diffusion (extracellular to periplasm) (CYNTtex)
   Cyanate [extracellular space] <-> Cyanate [periplasm]

29. D-Alanine transport via diffusion (extracellular to periplasm) (DALAtex)
   D-Alanine [extracellular space] <-> D-Alanine [periplasm]

30. DAMP transport via diffusion (extracellular to periplasm) (DAMPtex)
   DAMP [extracellular space] <-> DAMP [periplasm]

31. D-arabinose transport via diffusion (extracellular to periplasm) (DARBtex)
   D Arabinose [extracellular space] <-> D Arabinose [periplasm]
   Genes: WP_037692638.1

32. Decanoate transport via diffusion (extracellular to periplasm) (DCAtex)
   Decanoate (n-C10:0) [extracellular space] <-> Decanoate (n-C10:0) [periplasm]

33. DCMP transport via diffusion (extracellular to periplasm) (DCMPtex)
   DCMP [extracellular space] <-> DCMP [periplasm]

34. DGMP transport via diffusion (extracellular to periplasm) (DGMPtex)
   DGMP [extracellular space] <-> DGMP [periplasm]

35. Deoxyguanosine transport via diffusion (extracellular to periplasm) (DGSNtex)
   Deoxyguanosine [extracellular space] <-> Deoxyguanosine [periplasm]

36. DTMP transport via diffusion (extracellular to periplasm) (DTMPtex)
   DTMP [extracellular space] <-> DTMP [periplasm]

37. Ethanesulfonate transport via diffusion (extracellular to periplasm) (ETHSO3tex)
   Ethanesulfonate [extracellular space] <-> Ethanesulfonate [periplasm]
   Genes: WP_037689524.1

38. Ethanol transport via diffusion (extracellular to periplasm) (ETOHtex)
   Ethanol [extracellular space] <-> Ethanol [periplasm]
   Genes: WP_037689524.1

39. Iron (II) transport via diffusion (extracellular to periplasm) (FE2tex)
   Fe2+ [extracellular space] <-> Fe2+ [periplasm]
   Genes: WP_037689524.1

40. Iron (III) transport via diffusion (extracellular to periplasm) (FE3tex)
   Fe3+ [extracellular space] <-> Fe3+ [periplasm]
   Genes: WP_037689524.1

41. Formate transport via diffusion (extracellular to periplasm) (FORtex)
   Formate [extracellular space] <-> Formate [periplasm]
   Genes: WP_037689524.1

42. Glycerophoglycerol transport via diffusion (extracellular to periplasm) (G3PGtex)
   Glycerophosphoglycerol [extracellular space] <-> Glycerophosphoglycerol [periplasm]

43. D-galacturonate transport via diffusion (extracellular to periplasm) (GALURtex)
   D-Galacturonate [extracellular space] <-> D-Galacturonate [periplasm]
   Genes: WP_037689524.1

44. D-glucuronat transport via diffusion (extracellular to periplasm) (GLCURtex)
   D-Glucuronate [extracellular space] <-> D-Glucuronate [periplasm]
   Genes: WP_037689524.1

45. Glycine betaine transport via diffusion (extracellular to periplasm) (GLYBtex)
   Glycine betaine [extracellular space] <-> Glycine betaine [periplasm]

46. Glycerol-3-phosphate transport via diffusion (extracellular to periplasm) (GLYC3Ptex)
   Glycerol 3-phosphate [extracellular space] <-> Glycerol 3-phosphate [periplasm]

47. Glycerol transport via diffusion (extracellular to periplasm) (GLYCtex)
   Glycerol [extracellular space] <-> Glycerol [periplasm]
   Genes: WP_037689524.1

48. GMP transport via diffusion (extracellular to periplasm) (GMPtex)
   GMP [extracellular space] <-> GMP [periplasm]

49. Guanosine transport via diffusion (extracellular to periplasm) (GSNtex)
   Guanosine [extracellular space] <-> Guanosine [periplasm]

50. Glutathione transport via diffusion (extracellular to periplasm) (GTHRDtex)
   Reduced glutathione [extracellular space] <-> Reduced glutathione [periplasm]

51. H2O transport via diffusion (extracellular to periplasm) (H2Otex)
   H2O [extracellular space] <-> H2O [periplasm]
   Genes: WP_037689524.1 (can also be spontaneous)

52. Hydrogen transport via diffusion (extracellular to periplasm) (H2tex)
   H2 [extracellular space] <-> H2 [periplasm]
   Genes: WP_037689524.1

53. L-histidine transport via diffusion (extracellular to periplasm) (HIStex)
   L-Histidine [extracellular space] <-> L-Histidine [periplasm]

54. Proton transport via diffusion (extracellular to periplasm) (Htex)
   H+ [extracellular space] <-> H+ [periplasm]
   Genes: WP_037689524.1

55. Hypoxanthine transport via diffusion (extracellular to periplasm) (HYXNtex)
   Hypoxanthine [extracellular space] <-> Hypoxanthine [periplasm]
   Genes: WP_037689524.1

56. Citrate transport via diffusion extracellular to periplasm (ICITtex)
   Isocitrate [extracellular space] <-> Isocitrate [periplasm]

57. L-isoleucine transport via diffusion (extracellular to periplasm) (ILEtex)
   L-Isoleucine [extracellular space] <-> L-Isoleucine [periplasm]
   Genes: WP_037689524.1

58. IMP transport via diffusion (extracellular to periplasm) (IMPtex)
   IMP [extracellular space] <-> IMP [periplasm]

59. Inositol transport via diffusion (extracellular to periplasm) (INSTtex)
   Myo-Inositol [extracellular space] <-> Myo-Inositol [periplasm]

60. Isethionate transport via diffusion (extracellular to periplasm) (ISETACtex)
   Isethionic acid [extracellular space] <-> Isethionic acid [periplasm]
   Genes: WP_037689524.1

61. Potassium transport via diffusion (extracellular to periplasm) (Ktex)
   Potassium [extracellular space] <-> Potassium [periplasm]
   Genes: WP_037689524.1

62. L-leucine transport via diffusion (extracellular to periplasm) (LEUtex)
   L-Leucine [extracellular space] <-> L-Leucine [periplasm]
   Genes: WP_037689524.1

63. L-lysine transport via diffusion (extracellular to periplasm) (LYStex)
   L-Lysine [extracellular space] <-> L-Lysine [periplasm]
   Genes: WP_037689524.1

64. Methanol transport via diffusion (extracellular to periplasm) (MEOHtex)
   Methanol [extracellular space] <-> Methanol [periplasm]
   Genes: WP_037689524.1

65. Magnesium (Mg+2) transport via diffusion (extracellular to periplasm) (MG2tex)
   Magnesium [extracellular space] <-> Magnesium [periplasm]
   Genes: WP_037689524.1

66. Manganese (Mn+2) transport via diffusion (extracellular to periplasm) (MNtex)
   Mn2+ [extracellular space] <-> Mn2+ [periplasm]
   Genes: WP_037689524.1

67. Molybdate transport via diffusion (extracellular to periplasm) (MOBDtex)
   Molybdate [extracellular space] <-> Molybdate [periplasm]
   Genes: WP_037689524.1

68. Methanesulfonate transport via diffusion (extracellular to periplasm) (MSO3tex)
   Methanesulfonate [extracellular space] <-> Methanesulfonate [periplasm]
   Genes: WP_037689524.1

69. Sodium transport via diffusion (extracellular to periplasm) (NAtex)
   Sodium [extracellular space] <-> Sodium [periplasm]
   Genes: WP_037689524.1

70. Ammonia transport via diffusion (extracellular to periplasm) (NH4tex)
   Ammonium [extracellular space] <-> Ammonium [periplasm]
   Genes: WP_037689524.1 (can also be spontaneous)

71. Nickel transport via diffusion (extracellular to periplasm) (NI2tex)
   Nickel [extracellular space] <-> Nickel [periplasm]
   Genes: WP_037689524.1

72. Nitrite transport via diffusion (extracellular to periplasm) (NO2tex)
   Nitrite [extracellular space] <-> Nitrite [periplasm]
   Genes: WP_037689524.1

73. Nitrate transport via diffusion (extracellular to periplasm) (NO3tex)
   Nitrate [extracellular space] <-> Nitrate [periplasm]
   Genes: WP_037689524.1

74. Octanoate transport via diffusion (extracellular to periplasm) (OCTAtex)
   Octanoate (n-C8:0) [extracellular space] <-> Octanoate (n-C8:0) [periplasm]

75. Ornithine transport via diffusion (extracellular to periplasm) (ORNtex)
   Ornithine [extracellular space] <-> Ornithine [periplasm]

76. Phosphate transport via diffusion (extracellular to periplasm) (PItex)
   Phosphate [extracellular space] <-> Phosphate [periplasm]
   Genes: WP_037689524.1

77. Propionate transport via diffusion (PPAtex)
   Propionate (n-C3:0) [extracellular space] <-> Propionate (n-C3:0) [periplasm]
   Genes: WP_037689524.1

78. L-Prolinylglycine transport via diffusion (extracellular to periplasm) (PROGLYtex)
   L-Prolinylglycine [extracellular space] <-> L-Prolinylglycine [periplasm]

79. Putrescine transport via diffusion (extracellular to periplasm) (PTRCtex)
   Putrescine [extracellular space] <-> Putrescine [periplasm]

80. Pyruvate transport via diffusion (extracellular to periplasm) (PYRtex)
   Pyruvate [extracellular space] <-> Pyruvate [periplasm]
   Genes: WP_037689524.1

81. Raffinose transport transport via diffusion extracellular to periplasm (RAFFtex)
   Raffinose [extracellular space] <-> Raffinose [periplasm]
   Genes: WP_037692638.1

82. Ribose transport via diffusion (extracellular to periplasm) (RIBtex)
   D-Ribose [extracellular space] <-> D-Ribose [periplasm]

83. Salicin transport transport via diffusion extracellular to periplasm (SALCNtex)
   Salicin [extracellular space] <-> Salicin [periplasm]
   Genes: WP_037692638.1

84. Shikimate transport via diffusion (extracellular to periplasm) (SKMtex)
   Shikimate [extracellular space] <-> Shikimate [periplasm]

85. Sulfate transport via diffusion (extracellular to periplasm) (SO4tex)
   Sulfate [extracellular space] <-> Sulfate [periplasm]
   Genes: WP_037689524.1

86. Spermidine transport via diffusion (extracellular to periplasm) (SPMDtex)
   Spermidine [extracellular space] <-> Spermidine [periplasm]

87. D-tartrate transport via diffusion (extracellular to periplasm) (TARTRDtex)
   D-tartrate [extracellular space] <-> D-tartrate [periplasm]

88. Taurine transport via diffusion (extracellular to periplasm) (TAURtex)
   Taurine [extracellular space] <-> Taurine [periplasm]
   Genes: WP_037689524.1

89. Thymidine transport via diffusion (extracellular to periplasm) (THMDtex)
   Thymidine [extracellular space] <-> Thymidine [periplasm]

90. Trehalose transport via diffusion (extracellular to periplasm) (TREtex)
   Trehalose [extracellular space] <-> Trehalose [periplasm]

91. UMP transport via diffusion (extracellular to periplasm) (UMPtex)
   UMP [extracellular space] <-> UMP [periplasm]

92. Urea transport via diffusion (extracellular to periplasm) (UREAtex)
   Urea [extracellular space] <-> Urea [periplasm]
   Genes: WP_051956357.1

93. XMP transport via diffusion (extracellular to periplasm) (XMPtex)
   Xanthosine 5'-phosphate [extracellular space] <-> Xanthosine 5'-phosphate [periplasm]

94. Zinc (Zn+2) transport via diffusion (extracellular to periplasm) (Zn2tex)
   Zinc [extracellular space] <-> Zinc [periplasm]
   Genes: WP_037689524.1

Genes: WP_037692638.1, WP_037689524.1, WP_051956357.1